Organism: Pandoraea horticolens. Proteins placed by automatic annotation (unreviewed entries).

Sub-pathway: 7,8-diaminononanoate from 8-amino-7-oxononanoate (SAM route)
Step 1 of 1: adenosylmethionine--8-amino-7-oxononanoate transaminase (EC 2.6.1.62). Genes: bioA (PHO31112_00204, A0A5E4RIC2)
  (8S)-8-amino-7-oxononanoate + S-adenosyl-L-methionine = S-adenosyl-4-methylsulfanyl-2-oxobutanoate + (7R,8S)-7,8-diammoniononanoate [RHEA:16861]

Sub-pathway: biotin from 7,8-diaminononanoate
Step 1 of 2: dethiobiotin synthase (EC 6.3.3.3). Genes: bioD (PHO31112_00206, A0A5E4RHS0)
  (7R,8S)-7,8-diammoniononanoate + CO2 + ATP = (4R,5S)-dethiobiotin + ADP + phosphate + 3 H(+) [RHEA:15805]
Step 2 of 2: biotin synthase (EC 2.8.1.6). Genes: bioB (PHO31112_00207, A0A5E4RK71)
  (4R,5S)-dethiobiotin + (sulfur carrier)-SH + 2 reduced [2Fe-2S]-[ferredoxin] + 2 S-adenosyl-L-methionine = (sulfur carrier)-H + biotin + 2 5'-deoxyadenosine + 2 L-methionine + 2 oxidized [2Fe-2S]-[ferredoxin] [RHEA:22060]

Not placed at a step:
Member: malonyl-[acyl-carrier protein] O-methyltransferase (EC 2.1.1.197). Genes: bioC (PHO31112_00112, A0A5E4RE29)
  malonyl-[ACP] + S-adenosyl-L-methionine = malonyl-[ACP] methyl ester + S-adenosyl-L-homocysteine [RHEA:17105]
Member: 8-amino-7-oxononanoate synthase (EC 2.3.1.47). Genes: bioF (PHO31112_00205, A0A5E4RHR3)
  6-carboxyhexanoyl-[ACP] + L-alanine + H(+) = (8S)-8-amino-7-oxononanoate + holo-[ACP] + CO2 [RHEA:42288]

Pathway: biotin biosynthesis (cofactor biosynthesis) in Pandoraea horticolens.
